3-deoxy-D-manno-octulosonate biosynthesis in Dyadobacter koreensis

Class: Carbohydrate biosynthesis. Proteins placed by automatic annotation (unreviewed entries).

Sub-pathway: 3-deoxy-D-manno-octulosonate from D-ribulose 5-phosphate
Step 2 of 3: 3-deoxy-8-phosphooctulonate synthase (EC 2.5.1.55). Genes: SAMN04487995_3274 (A0A1H6W654)
  D-arabinose 5-phosphate + phosphoenolpyruvate + H2O = 3-deoxy-alpha-D-manno-2-octulosonate-8-phosphate + phosphate [RHEA:14053]
